Organism: Streptomyces triticirhizae. Proteins placed by automatic annotation (unreviewed entries).

Member: thymidylate synthase (FAD) (EC 2.1.1.148). Genes: thyX (EBN88_23985, A0A3M2LGL3)
  dUMP + (6R)-5,10-methylene-5,6,7,8-tetrahydrofolate + NADPH + H(+) = dTMP + (6S)-5,6,7,8-tetrahydrofolate + NADP(+) [RHEA:29043]

Pathway: dTTP biosynthesis (pyrimidine metabolism) in Streptomyces triticirhizae.
